EMBL GEMs Pseudoalteromonas espejiana ATCC 29659: Lipids
Organism: Pseudoalteromonas espejiana ATCC 29659
5 reactions and 2 genes.
The model file names no subsystems; reactions are grouped by the subsystem or pathway that their identifiers have in BiGG, VMH, KEGG or MetaCyc, so a group may be only a fragment of its pathway.

1. Acetyl CoA C acyltransferase  decanoyl CoA (ACACT5r_1), EC 2.3.1.16
   Acetyl-CoA + Decanoyl CoA <=> 3-Oxododecanoyl-CoA + CoA  (cytosol)
   Genes: WP_089347623.1

2. Acetyl CoA C acyltransferase  dodecanoyl CoA (ACACT6r_1)
   Acetyl-CoA + Dodecanoyl CoA n C120CoA <=> 3-Oxotetradecanoyl-CoA + CoA  (cytosol)
   Genes: WP_089347623.1

3. Acyl CoA dehydrogenase  2 methylbutnoyl CoA (ACOAD20), EC 1.3.99.2
   O2 + 2 2-Methylbutanoyl-CoA => 2 H2O + 2 Trans-2-Methylbut-2-enoyl-CoA  (cytosol)
   Genes: WP_089347614.1

4. Acyl CoA dehydrogenase  decanoyl CoA (ACOAD4_1), EC 1.1.1, 1.3.99.3
   NAD+ + Decanoyl CoA <=> Trans-Dec-2-enoyl-CoA + H+ + NADH  (cytosol)
   Genes: WP_089347614.1

5. Acyl CoA dehydrogenase  dodecanoyl CoA (ACOAD5_1)
   NAD+ + Dodecanoyl CoA n C120CoA <=> H+ + NADH + Trans Dodec 2 enoyl CoA  (cytosol)
   Genes: WP_089347614.1

Genes: WP_089347623.1, WP_089347614.1